Pathway: Peptidoglycan biosynthesis - Actinomyces marmotae
KEGG pathway amam00550
Organism: Actinomyces marmotae (Prokaryotes > Bacteria > Actinomycetota > Actinomyces)
Projected from a reference pathway through KEGG orthologs, so not all of it need apply to this organism.
Class: Metabolism > Glycan biosynthesis and metabolism

Peptidoglycan is a macromolecule made of long aminosugar strands cross-linked by short peptides. It forms the cell wall in bacteria surrounding the cytoplasmic membrane. The glycan strands are typically comprised of repeating N-acetylglucosamine (GlcNAc) and N-acetylmuramic acid (MurNAc) disaccharides. Each MurNAc is linked to a peptide of three to five amino acid residues. Disaccharide subunits are first assembled on the cytoplasmic side of the bacterial membrane on a polyisoprenoid anchor (lipid I and II). Polymerization of disaccharide subunits by transglycosylases and cross-linking of glycan strands by transpeptidases occur on the other side of the membrane. Bacterial cell wall biosynthesis inhibitors form a major class of antibiotics.

[Reactions]
UDP-N-acetyl-alpha-D-glucosamine => UDP-N-acetyl-3-(1-carboxyvinyl)-D-glucosamine. Phosphoenolpyruvate + UDP-N-acetyl-alpha-D-glucosamine <=> UDP-N-acetyl-3-(1-carboxyvinyl)-D-glucosamine + Orthophosphate (R00660, EC 2.5.1.7). Catalysed by UDP-N-acetylglucosamine 1-carboxyvinyltransferase: murA (HPC72_06575).
UDP-N-acetyl-3-(1-carboxyvinyl)-D-glucosamine => UDP-N-acetylmuramate. UDP-N-acetylmuramate + NAD+ <=> UDP-N-acetyl-3-(1-carboxyvinyl)-D-glucosamine + NADH + H+ (R03191, EC 1.3.1.98). Catalysed by UDP-N-acetylmuramate dehydrogenase: HPC72_08050.
UDP-N-acetylmuramate => UDP-N-acetylmuramoyl-L-alanine. ATP + UDP-N-acetylmuramate + L-Alanine <=> ADP + Orthophosphate + UDP-N-acetylmuramoyl-L-alanine (R03193, EC 6.3.2.8). Catalysed by UDP-N-acetylmuramate--alanine ligase: HPC72_04095.
UDP-N-acetylmuramoyl-L-alanine => UDP-N-acetylmuramoyl-L-alanyl-D-glutamate. ATP + UDP-N-acetylmuramoyl-L-alanine + D-Glutamate <=> ADP + Orthophosphate + UDP-N-acetylmuramoyl-L-alanyl-D-glutamate (R02783, EC 6.3.2.9). Catalysed by UDP-N-acetylmuramoylalanine--D-glutamate ligase: murD (HPC72_04080).
UDP-N-acetylmuramoyl-L-alanyl-gamma-D-glutamyl-L-lysine + D-Alanyl-D-alanine => UDPMurNAc(oyl-L-Ala-D-gamma-Glu-L-Lys-D-Ala-D-Ala). ATP + UDP-N-acetylmuramoyl-L-alanyl-gamma-D-glutamyl-L-lysine + D-Alanyl-D-alanine <=> ADP + Orthophosphate + UDPMurNAc(oyl-L-Ala-D-gamma-Glu-L-Lys-D-Ala-D-Ala) (R04573, EC 6.3.2.10). Catalysed by UDP-N-acetylmuramoyl-tripeptide--D-alanyl-D-alanine ligase: HPC72_04070.
UDPMurNAc(oyl-L-Ala-D-gamma-Glu-L-Lys-D-Ala-D-Ala) + di-trans,poly-cis-Undecaprenyl phosphate => MurAc(oyl-L-Ala-D-gamma-Glu-L-Lys-D-Ala-D-Ala)-diphospho-undecaprenol. UDPMurNAc(oyl-L-Ala-D-gamma-Glu-L-Lys-D-Ala-D-Ala) + di-trans,poly-cis-Undecaprenyl phosphate <=> UMP + MurAc(oyl-L-Ala-D-gamma-Glu-L-Lys-D-Ala-D-Ala)-diphospho-undecaprenol (R05629, EC 2.7.8.13). Catalysed by phospho-N-acetylmuramoyl-pentapeptide-transferase: HPC72_04075.
MurAc(oyl-L-Ala-D-gamma-Glu-L-Lys-D-Ala-D-Ala)-diphospho-undecaprenol => Undecaprenyl-diphospho-N-acetylmuramoyl-(N-acetylglucosamine)-L-alanyl-gamma-D-glutamyl-L-lysyl-D-alanyl-D-alanine. MurAc(oyl-L-Ala-D-gamma-Glu-L-Lys-D-Ala-D-Ala)-diphospho-undecaprenol + UDP-N-acetyl-alpha-D-glucosamine <=> Undecaprenyl-diphospho-N-acetylmuramoyl-(N-acetylglucosamine)-L-alanyl-gamma-D-glutamyl-L-lysyl-D-alanyl-D-alanine + UDP (R05662, EC 2.4.1.227). Catalysed by UDP-N-acetylglucosamine--N-acetylmuramyl-(pentapeptide) pyrophosphoryl-undecaprenol N-acetylglucosamine transferase: HPC72_04090.
Undecaprenyl-diphospho-N-acetylmuramoyl-(N-acetylglucosamine)-L-alanyl-gamma-D-glutamyl-L-lysyl-D-alanyl-D-alanine => Undecaprenyl-diphospho-N-acetylmuramoyl-(N-acetylglucosamine)-L-alanyl-D-isoglutaminyl-L-lysyl-D-alanyl-D-alanine. ATP + Undecaprenyl-diphospho-N-acetylmuramoyl-(N-acetylglucosamine)-L-alanyl-gamma-D-glutamyl-L-lysyl-D-alanyl-D-alanine + Ammonia <=> ADP + Orthophosphate + Undecaprenyl-diphospho-N-acetylmuramoyl-(N-acetylglucosamine)-L-alanyl-D-isoglutaminyl-L-lysyl-D-alanyl-D-alanine (R05030, EC 6.3.5.13). Catalysed by lipid II isoglutaminyl synthase (glutamine-hydrolysing): HPC72_00700; lipid II isoglutaminyl synthase (glutamine-hydrolysing): HPC72_00705.
UDP-N-acetylmuramoyl-L-alanyl-D-glutamate => UDP-N-acetylmuramoyl-L-alanyl-gamma-D-glutamyl-meso-2,6-diaminopimelate. ATP + UDP-N-acetylmuramoyl-L-alanyl-D-glutamate + meso-2,6-Diaminoheptanedioate <=> ADP + Orthophosphate + UDP-N-acetylmuramoyl-L-alanyl-gamma-D-glutamyl-meso-2,6-diaminopimelate (R02788, EC 6.3.2.13). Catalysed by UDP-N-acetylmuramoyl-L-alanyl-D-glutamate--2,6-diaminopimelate ligase: HPC72_04065.
UDP-N-acetylmuramoyl-L-alanyl-gamma-D-glutamyl-meso-2,6-diaminopimelate + D-Alanyl-D-alanine => UDP-N-acetylmuramoyl-L-alanyl-D-glutamyl-6-carboxy-L-lysyl-D-alanyl-D-alanine. ATP + UDP-N-acetylmuramoyl-L-alanyl-gamma-D-glutamyl-meso-2,6-diaminopimelate + D-Alanyl-D-alanine <=> ADP + Orthophosphate + UDP-N-acetylmuramoyl-L-alanyl-D-glutamyl-6-carboxy-L-lysyl-D-alanyl-D-alanine (R04617, EC 6.3.2.10). Catalysed by UDP-N-acetylmuramoyl-tripeptide--D-alanyl-D-alanine ligase: HPC72_04070.
UDP-N-acetylmuramoyl-L-alanyl-D-glutamyl-6-carboxy-L-lysyl-D-alanyl-D-alanine + di-trans,poly-cis-Undecaprenyl phosphate => Undecaprenyl-diphospho-N-acetylmuramoyl-L-alanyl-D-glutamyl-meso-2,6-diaminopimeloyl-D-alanyl-D-alanine. UDP-N-acetylmuramoyl-L-alanyl-D-glutamyl-6-carboxy-L-lysyl-D-alanyl-D-alanine + di-trans,poly-cis-Undecaprenyl phosphate <=> UMP + Undecaprenyl-diphospho-N-acetylmuramoyl-L-alanyl-D-glutamyl-meso-2,6-diaminopimeloyl-D-alanyl-D-alanine (R05630, EC 2.7.8.13). Catalysed by phospho-N-acetylmuramoyl-pentapeptide-transferase: HPC72_04075.
Undecaprenyl-diphospho-N-acetylmuramoyl-L-alanyl-D-glutamyl-meso-2,6-diaminopimeloyl-D-alanyl-D-alanine => Undecaprenyl-diphospho-N-acetylmuramoyl-(N-acetylglucosamine)-L-alanyl-D-glutamyl-meso-2,6-diaminopimeloyl-D-alanyl-D-alanine. Undecaprenyl-diphospho-N-acetylmuramoyl-L-alanyl-D-glutamyl-meso-2,6-diaminopimeloyl-D-alanyl-D-alanine + UDP-N-acetyl-alpha-D-glucosamine <=> Undecaprenyl-diphospho-N-acetylmuramoyl-(N-acetylglucosamine)-L-alanyl-D-glutamyl-meso-2,6-diaminopimeloyl-D-alanyl-D-alanine + UDP (R05032, EC 2.4.1.227). Catalysed by UDP-N-acetylglucosamine--N-acetylmuramyl-(pentapeptide) pyrophosphoryl-undecaprenol N-acetylglucosamine transferase: HPC72_04090.
UDP-N-acetyl-3-(1-carboxyvinyl)-D-glucosamine => UDP-N-acetylmuramate. UDP-N-acetylmuramate + NADP+ <=> UDP-N-acetyl-3-(1-carboxyvinyl)-D-glucosamine + NADPH + H+ (R03192, EC 1.3.1.98). Catalysed by UDP-N-acetylmuramate dehydrogenase: HPC72_08050.
D-Alanine <=> D-Alanyl-D-alanine. ATP + 2 D-Alanine <=> ADP + Orthophosphate + D-Alanyl-D-alanine (R01150, EC 6.3.2.4). Catalysed by D-alanine-D-alanine ligase: HPC72_06550, HPC72_09970.
trans,trans-Farnesyl diphosphate => di-trans,poly-cis-Undecaprenyl diphosphate. trans,trans-Farnesyl diphosphate + 8 Isopentenyl diphosphate <=> di-trans,poly-cis-Undecaprenyl diphosphate + 8 Diphosphate (R06447, EC 2.5.1.31). Catalysed by undecaprenyl diphosphate synthase: HPC72_04430.
di-trans,poly-cis-Undecaprenyl diphosphate => di-trans,poly-cis-Undecaprenyl phosphate. di-trans,poly-cis-Undecaprenyl diphosphate + H2O <=> di-trans,poly-cis-Undecaprenyl phosphate + Orthophosphate (R05627, EC 3.6.1.27). Catalysed by undecaprenyl-diphosphatase: HPC72_02165; undecaprenyl-diphosphatase: HPC72_00820.

[Other genes on the map]
HPC72_04060: penicillin-binding protein 2 [K03587; EC 3.4.16.4]
HPC72_00105: penicillin-binding protein 2 [K05364]
dacB (HPC72_08440): D-alanyl-D-alanine carboxypeptidase/D-alanyl-D-alanine-endopeptidase [K07259; EC 3.4.16.4, 3.4.21.-]

[Compounds on the reference map, across all species]
UDP-N-acetyl-alpha-D-glucosamine; D-Alanine; trans,trans-Farnesyl diphosphate; UDP-N-acetylmuramoyl-L-alanyl-D-glutamate; D-Alanyl-D-alanine; UDP-N-acetylmuramate; UDP-N-acetylmuramoyl-L-alanine; di-trans,poly-cis-Undecaprenyl diphosphate; UDP-N-acetyl-3-(1-carboxyvinyl)-D-glucosamine; UDPMurNAc(oyl-L-Ala-D-gamma-Glu-L-Lys-D-Ala-D-Ala); MurAc(oyl-L-Ala-D-gamma-Glu-L-Lys-D-Ala-D-Ala)-diphospho-undecaprenol; UDP-N-acetylmuramoyl-L-alanyl-gamma-D-glutamyl-meso-2,6-diaminopimelate; UDP-N-acetylmuramoyl-L-alanyl-D-glutamyl-6-carboxy-L-lysyl-D-alanyl-D-alanine; UDP-N-acetylmuramoyl-L-alanyl-gamma-D-glutamyl-L-lysine; Undecaprenyl-diphospho-N-acetylmuramoyl-(N-acetylglucosamine)-L-alanyl-gamma-D-glutamyl-L-lysyl-D-alanyl-D-alanine; Undecaprenyl-diphospho-N-acetylmuramoyl-(N-acetylglucosamine)-L-alanyl-D-isoglutaminyl-L-lysyl-D-alanyl-D-alanine; Undecaprenyl-diphospho-N-acetylmuramoyl-(N-acetylglucosamine)-L-alanyl-D-isoglutaminyl-L-lysyl-(glycyl)5-D-alanyl-D-alanine; Crosslinked peptidoglycan; Undecaprenyl-diphospho-N-acetylmuramoyl-L-alanyl-D-glutamyl-meso-2,6-diaminopimeloyl-D-alanyl-D-alanine; Undecaprenyl-diphospho-N-acetylmuramoyl-(N-acetylglucosamine)-L-alanyl-D-glutamyl-meso-2,6-diaminopimeloyl-D-alanyl-D-alanine; Undecaprenyl-diphospho-N-acetylmuramoyl-(N-acetylglucosamine)-L-alanyl-D-isoglutaminyl-L-lysyl-(glycyl)-D-alanyl-D-alanine; Undecaprenyl-diphospho-N-acetylmuramoyl-(N-acetylglucosamine)-L-alanyl-D-isoglutaminyl-L-lysyl-(glycyl)3-D-alanyl-D-alanine; Undecaprenyl-diphospho-N-acetylmuramoyl-(N-acetylglucosamine)-L-alanyl-gamma-D-glutamyl-L-lysyl-(L-alanyl-L-alanyl)-D-alanyl-D-alanine; Undecaprenyl-diphospho-N-acetylmuramoyl-(N-acetylglucosamine)-L-alanyl-gamma-D-glutamyl-L-lysyl-(L-alanyl)-D-alanyl-D-alanine; di-trans,poly-cis-Undecaprenyl phosphate; di-trans,poly-cis-Undecaprenol; UDP-N-acetyl-alpha-D-muramoyl-L-alanyl-L-glutamate

[Related pathways]
D-Amino acid metabolism; Amino sugar and nucleotide sugar metabolism; Terpenoid backbone biosynthesis
